AGORA2 Leclercia adecarboxylata ATCC 23216 NBRC 102595: Aminosugar metabolism
Organism: Leclercia adecarboxylata ATCC 23216 NBRC 102595
13 reactions and 13 genes.
Reactions are grouped by the subsystem they have in other AGORA2 strains.

1. N-Acetylneuraminate lyase (ACNML), EC 4.1.3.3
   N-acetylneuraminate -> N-acetyl-D-mannosamine + Pyruvate  (cytoplasm)
   Genes: GLAD_RS16385

2. N-Acetyl-D-Mannosamine Kinase (AMANK), EC 2.7.1.60
   N-acetyl-D-mannosamine + ATP -> N-acetyl-D-mannosamine 6-phosphate(2-) + ADP + H+  (cytoplasm)
   Genes: GLAD_RS16400

3. N-acetylmannosamine 6-phosphate epimerase (AMANAPEr), EC 5.1.3.9
   N-acetyl-D-mannosamine 6-phosphate(2-) <-> N-acetyl-D-glucosamine 6-phosphate(2-)  (cytoplasm)
   Genes: GLAD_RS16395

4. N-Acetylglucosamine-6-Phosphate Deacetylase (AGDC), EC 3.5.1.25
   N-acetyl-D-glucosamine 6-phosphate(2-) + H2O -> Acetate + D-Glucosamine 6-phosphate  (cytoplasm)
   Genes: GLAD_RS05245

5. Glucosamine-6-Phosphate Deaminase (G6PDA), EC 3.5.99.6
   D-Glucosamine 6-phosphate + H2O -> D-Fructose 6-phosphate + Ammonium  (cytoplasm)
   Genes: GLAD_RS05240

6. Glutamine-Fructose-6-Phosphate Transaminase (GF6PTA), EC 2.6.1.16
   D-Fructose 6-phosphate + L-glutamine -> D-Glucosamine 6-phosphate + L-glutamate  (cytoplasm)
   Genes: GLAD_RS10890

7. UDP-N-acetyl-D-glucosamine 2-epimerase (Hydrolysis) (UAG2EMA), EC 3.2.1.183, 5.1.3.14, 5.1.3.7
   H2O + UDP-N-acetyl-alpha-D-glucosamine(2-) <-> N-acetyl-D-mannosamine + H+ + UDP  (cytoplasm)
   Genes: GLAD_RS11685

8. UDP-N-Acetylglucosamine Diphosphorylase (UAGDP), EC 2.7.7.23
   N-Acetyl-D-glucosamine 1-phosphate + H+ + UTP -> Diphosphate + UDP-N-acetyl-alpha-D-glucosamine(2-)  (cytoplasm)
   Genes: GLAD_RS10895 and GLAD_RS10895

9. UDP-N-acetylglucosamine 2-epimerase (UAG2E), EC 5.1.3.14
   UDP-N-acetyl-alpha-D-glucosamine(2-) <-> UDP-N-acetyl-D-mannosamine  (cytoplasm)
   Genes: GLAD_RS11685

10. UDP-N-acetyl-D-mannosamine oxidoreductase (UACMAMO), EC 1.1.1.336
   H2O + 2 NAD+ + UDP-N-acetyl-D-mannosamine -> 3 H+ + 2 NADH + UDP-N-acetyl-D-mannosaminouronate  (cytoplasm)
   Genes: GLAD_RS11690

11. UDP-N-Acetylglucosamine 4-Epimerase (UAG4E), EC 5.1.3.7
   UDP-N-acetyl-alpha-D-glucosamine(2-) <-> UDP-N-acetyl-D-galactosamine(2-)  (cytoplasm)
   Genes: GLAD_RS04945 or GLAD_RS04945 or GLAD_RS09345

12. UDP-N-acetylglucosamine acyltransferase (UAGAAT), EC 2.3.1.129
   (R)-3-Hydroxytetradecanoyl-[acyl-carrier protein] + UDP-N-acetyl-alpha-D-glucosamine(2-) <-> acyl carrier protein + UDP-3-O-(3-hydroxytetradecanoyl)-N-acetylglucosamine  (cytoplasm)
   Genes: GLAD_RS07140

13. UDP-N-acetylglucosamine 1-carboxyvinyltransferase (EC 2.5.1.7) (UAGCVT_r)
   Phosphoenolpyruvate + UDP-N-acetyl-alpha-D-glucosamine(2-) <-> phosphate + UDP-N-acetyl-3-O-(1-carboxyvinyl)-D-glucosamine  (cytoplasm)
   Genes: GLAD_RS13470

Genes: GLAD_RS16385, GLAD_RS05245, GLAD_RS16395, GLAD_RS16400, GLAD_RS05240, GLAD_RS10890, GLAD_RS11690, GLAD_RS11685, GLAD_RS04945, GLAD_RS09345, GLAD_RS07140, GLAD_RS13470, GLAD_RS10895